Organism: Saccharum spontaneum
Source: MapMan bin assignment (PLAZA 5.0)

Genes assigned to this bin (4):
Sspon.08G0017790-1B, Sspon.08G0017790-2D, Sspon.08G0024960-1C, Sspon.08G0024960-2D

MapMan bin: Protein translocation > nucleus > nucleocytoplasmic transport > nuclear pore complex (NPC) > cytoplasmic filaments > nucleoporin (CG1)
Identifier: 23.5.1.1.7.2
Parent bin: Protein translocation > nucleus > nucleocytoplasmic transport > nuclear pore complex (NPC) > cytoplasmic filaments
